A KEGG organism pathway
Organism: Sphingomonas sp. KC8 (Prokaryotes > Bacteria > Alphaproteobacteria > Sphingomonas)
The steps and any description are KEGG's general ones. This genome's genes are matched to them by orthology.

Reactions
  Daidzin => Daidzein. Daidzin + H2O <=> Daidzein + beta-D-Glucose (R13051, EC 3.2.1.21). Catalysed by beta-glucosidase: KC8_02305.
  Genistin => Genistein. Genistin + H2O <=> Genistein + beta-D-Glucose (R13052, EC 3.2.1.21). Catalysed by beta-glucosidase: KC8_02305.
  Rutin => Isoquercitrin. Rutin + H2O <=> Isoquercitrin + beta-L-Rhamnose (R13063, EC 3.2.1.40). Catalysed by alpha-L-rhamnosidase: KC8_02390.
  Isoquercitrin => Quercetin. Isoquercitrin + H2O <=> Quercetin + beta-D-Glucose (R13065, EC 3.2.1.21). Catalysed by beta-glucosidase: KC8_02305.
  Naringin => Naringenin 7-O-beta-D-glucoside. Naringin + H2O <=> Naringenin 7-O-beta-D-glucoside + beta-L-Rhamnose (R13064, EC 3.2.1.40). Catalysed by alpha-L-rhamnosidase: KC8_02390.
  Naringenin 7-O-beta-D-glucoside => Naringenin. Naringenin 7-O-beta-D-glucoside + H2O <=> Naringenin + beta-D-Glucose (R13081, EC 3.2.1.21). Catalysed by beta-glucosidase: KC8_02305.

The pathway described above: Degradation of flavonoids - Sphingomonas sp. KC8
KEGG pathway spkc00946
Class: Metabolism > Biosynthesis of other secondary metabolites
